A KEGG organism pathway
Organism: Corynebacterium ureicelerivorans (Prokaryotes > Bacteria > Actinomycetota > Corynebacterium)
Genes are placed on KEGG's reference pathway by orthology. The organism may not use every step.

[Reaction sequence 1]
1. Acetyl-CoA <=> Acetyl phosphate. Acetyl-CoA + Orthophosphate <=> CoA + Acetyl phosphate (R00230, EC 2.3.1.8). Catalysed by phosphate acetyltransferase: CUREI_10015.
2. Acetyl phosphate <=> Acetate. ATP + Acetate <=> ADP + Acetyl phosphate (R00315, EC 2.7.2.1). Catalysed by acetate kinase: CUREI_10010.

[Further reactions]
Taurine => 5-L-Glutamyl-taurine. (5-L-Glutamyl)-peptide + Taurine <=> Peptide + 5-L-Glutamyl-taurine (R01687, EC 2.3.2.2). Catalysed by gamma-glutamyltranspeptidase / glutathione hydrolase: CUREI_03570.

Name of this pathway: Taurine and hypotaurine metabolism - Corynebacterium ureicelerivorans
KEGG pathway cuv00430
Class: Metabolism > Metabolism of other amino acids

[Modules complete in this genome]
Phosphate acetyltransferase-acetate kinase pathway, acetyl-CoA => acetate (M00579)
